Target: Arhgap5
Organism: Rattus norvegicus (translated from human by orthology)
Identifier: Q6TUE6

Regulation collected from pathway and interaction resources:
Phosphorylation at Tyr1108 by Src [PhosphoSite, REACH, RLIMS-P, SIGNOR; PMID 24858043, 9819392]; A6KM34 [PhosphoSite, SIGNOR; PMID 18829532]